# Lysine degradation - Paracoccus sp. Arc7-R13
KEGG pathway parr00310
Organism: Paracoccus sp. Arc7-R13 (Prokaryotes > Bacteria > Alphaproteobacteria > Paracoccus)
Derived from the reference map by orthology, which does not show that the pathway is active here.
Class: Metabolism > Amino acid metabolism

Reactions:
  5-Oxopentanoate <=> Glutarate. 5-Oxopentanoate + NAD+ + H2O <=> Glutarate + NADH + H+ (R02401, EC 1.2.1.20). Catalysed by succinate-semialdehyde dehydrogenase / glutarate-semialdehyde dehydrogenase: EOJ32_03715.
  Glutaryl-CoA => Crotonoyl-CoA. Glutaryl-CoA + Electron-transferring flavoprotein <=> Crotonoyl-CoA + Reduced electron-transferring flavoprotein + CO2 (R02488, EC 1.3.8.6). Catalysed by glutaryl-CoA dehydrogenase: EOJ32_12755.
  Crotonoyl-CoA => (S)-3-Hydroxybutanoyl-CoA. (S)-3-Hydroxybutanoyl-CoA <=> Crotonoyl-CoA + H2O (R03026, EC 4.2.1.17). Catalysed by 3-hydroxyacyl-CoA dehydrogenase / enoyl-CoA hydratase / 3-hydroxybutyryl-CoA epimerase: EOJ32_14475.
  (S)-3-Hydroxybutanoyl-CoA <=> Acetoacetyl-CoA. (S)-3-Hydroxybutanoyl-CoA + NAD+ <=> Acetoacetyl-CoA + NADH + H+ (R01975, EC 1.1.1.35). Catalysed by 3-hydroxyacyl-CoA dehydrogenase / enoyl-CoA hydratase / 3-hydroxybutyryl-CoA epimerase: EOJ32_14475.
  Acetoacetyl-CoA => Acetyl-CoA. 2 Acetyl-CoA <=> CoA + Acetoacetyl-CoA (R00238, EC 2.3.1.9). Catalysed by acetyl-CoA C-acetyltransferase: EOJ32_01020, EOJ32_01395, EOJ32_04180, EOJ32_14470.
  D-Lysine <=> 6-Amino-2-oxohexanoate (R13034). Catalysed by D-lysine oxidase: EOJ32_07550.
  L-Pipecolate => (S)-2,3,4,5-Tetrahydropyridine-2-carboxylate. (S)-2,3,4,5-Tetrahydropyridine-2-carboxylate <=> L-Pipecolate (R08414). Catalysed by L-pipecolate oxidase: EOJ32_19780.
  L-2-Aminoadipate 6-semialdehyde <=> L-2-Aminoadipate (R13037). Catalysed by L-aminoadipate-semialdehyde dehydrogenase: EOJ32_19710.
  2-Oxoadipate => (R)-2-Hydroxyglutarate. 2-Oxoadipate + Oxygen <=> (R)-2-Hydroxyglutarate + CO2 (R13011, EC 1.13.11.93). Catalysed by 2-oxoadipate dioxygenase/decarboxylase: EOJ32_19705.
  [Dihydrolipoyllysine-residue succinyltransferase] S-glutaryldihydrolipoyllysine => Glutaryl-CoA. Glutaryl-CoA + Enzyme N6-(dihydrolipoyl)lysine <=> CoA + [Dihydrolipoyllysine-residue succinyltransferase] S-glutaryldihydrolipoyllysine (R02571, EC 2.3.1.61). Catalysed by 2-oxoglutarate dehydrogenase E2 component (dihydrolipoamide succinyltransferase): odhB (EOJ32_08500).
  Enzyme N6-(dihydrolipoyl)lysine => Enzyme N6-(lipoyl)lysine. Enzyme N6-(dihydrolipoyl)lysine + NAD+ <=> Enzyme N6-(lipoyl)lysine + NADH + H+ (R07618, EC 1.8.1.4). Catalysed by dihydrolipoyl dehydrogenase: lpdA (EOJ32_08485), lpdA (EOJ32_13090), EOJ32_16400.
  L-Lysine => N6-(L-1,3-Dicarboxypropyl)-L-lysine. N6-(L-1,3-Dicarboxypropyl)-L-lysine + NAD+ + H2O <=> L-Lysine + 2-Oxoglutarate + NADH + H+ (R00715, EC 1.5.1.7). Catalysed by saccharopine dehydrogenase (NAD+, L-lysine forming): EOJ32_01205.
  D-Lysine <=> 6-Amino-2-oxohexanoate. D-Lysine + 2-Oxo acid <=> 6-Amino-2-oxohexanoate + D-Amino acid (R02851, EC 2.6.1.21). Catalysed by D-alanine transaminase: EOJ32_05830.
  4-Trimethylammoniobutanal => 4-Trimethylammoniobutanoate. 4-Trimethylammoniobutanal + NAD+ + H2O <=> 4-Trimethylammoniobutanoate + NADH + H+ (R03283, EC 1.2.1.3). Catalysed by aldehyde dehydrogenase (NAD+): EOJ32_03410, EOJ32_12240, EOJ32_15195.

Compounds on the reference map, across all species:
Acetyl-CoA; 2-Oxoglutarate; Glycine; Succinate; L-Lysine; Thiamin diphosphate; Butanoyl-CoA; Acetoacetate; 2-Oxoadipate; Acetoacetyl-CoA; L-Pipecolate; 5-Aminopentanoate; N6-(L-1,3-Dicarboxypropyl)-L-lysine; (S)-2,3,4,5-Tetrahydropyridine-2-carboxylate; Carnitine; Glutarate; Glutaryl-CoA; D-Lysine; Crotonoyl-CoA; L-2-Aminoadipate; 5-Aminopentanamide; (R)-2-Hydroxyglutarate; (3S)-3,6-Diaminohexanoate; (S)-3-Hydroxybutanoyl-CoA; 4-Trimethylammoniobutanal; 4-Trimethylammoniobutanoate; (3S,5S)-3,5-Diaminohexanoate; Procollagen 5-hydroxy-L-lysine; (3S)-3-Hydroxy-N6,N6,N6-trimethyl-L-lysine; Cadaverine; Protein lysine; N6-Acetyl-L-lysine; 5-Acetamidopentanoate; (S)-2-Hydroxyglutarate; 6-Amino-2-oxohexanoate; 5-Oxopentanoate; 5-Phosphooxy-L-lysine; (S)-5-Amino-3-oxohexanoic acid; N6,N6,N6-Trimethyl-L-lysine; D-Lysopine; L-2-Aminoadipate 6-semialdehyde; Delta1-Piperideine-2-carboxylate; 5-(D-Galactosyloxy)-L-lysine-procollagen; (2R,5S)-2,5-Diaminohexanoate; L-3-Aminobutyryl-CoA; Protein N6-methyl-L-lysine; Protein N6,N6-dimethyl-L-lysine; Protein N6,N6,N6-trimethyl-L-lysine; 6-Acetamido-2-oxohexanoate; 2-Amino-5-oxohexanoate; [Dihydrolipoyllysine-residue succinyltransferase] S-glutaryldihydrolipoyllysine; 5-Aminopentanal; Enzyme N6-(lipoyl)lysine; Enzyme N6-(dihydrolipoyl)lysine; L-Hydroxylysine; 4-Carboxy-1-hydroxybutyryl-ThPP

Related pathways:
  Citrate cycle (TCA cycle); Lysine biosynthesis; Biotin metabolism
